Organism: Thermodesulfitimonas autotrophica. Proteins placed by automatic annotation (unreviewed entries).

Other members. Genes: EDD75_1859 (A0A3N5AAX1)

Pathway: dTDP-L-rhamnose biosynthesis (carbohydrate biosynthesis) in Thermodesulfitimonas autotrophica.
